Glycolysis in Porphyromonas gingivalis ATCC 33277

Class: Carbohydrate degradation. Proteins placed by automatic annotation (unreviewed entries).

Sub-pathway: D-glyceraldehyde 3-phosphate and glycerone phosphate from D-glucose
Step 2 of 4: glucose-6-phosphate isomerase (EC 5.3.1.9). Genes: pgi (PGN_1155, B2RJX9)
  alpha-D-glucose 6-phosphate = beta-D-fructose 6-phosphate [RHEA:11816]
Step 3 of 4: diphosphate--fructose-6-phosphate 1-phosphotransferase (EC 2.7.1.90). Genes: pfp (PGN_0275, B2RHE9)
  beta-D-fructose 6-phosphate + diphosphate = beta-D-fructose 1,6-bisphosphate + phosphate + H(+) [RHEA:13613]

Sub-pathway: pyruvate from D-glyceraldehyde 3-phosphate
Step 2 of 5: phosphoglycerate kinase (EC 2.7.2.3). Genes: pgk (PGN_0433, B2RHV7)
  (2R)-3-phosphoglycerate + ATP = (2R)-3-phospho-glyceroyl phosphate + ADP [RHEA:14801]
